Nucleotide Metabolism in Desulfobulbus mediterraneus DSM 13871
Subsystem of EMBL GEMs Desulfobulbus mediterraneus DSM 13871, a genome-scale metabolic model of Desulfobulbus mediterraneus DSM 13871. It holds 3 reactions and 3 genes.
The model file names no subsystems; reactions are grouped by the subsystem or pathway that their identifiers have in BiGG, VMH, KEGG or MetaCyc, so a group may be only a fragment of its pathway.

- AMP + Inorganic triphosphate ⇌ ADP + Diphosphate in the cytosol. Adenylate kinase (Inorganic triphosphate) (EC 2.7.4.3), encoded by WP_028585379.1.
- CMP + H+ + H2O → Ammonium + UMP in the cytosol. CMP deaminase (EC 3.5.4.12), encoded by WP_084456527.1.
- ATP + Ammonium + UTP → ADP + CTP + 2 H+ + Phosphate in the cytosol. CTP synthase  NH3 (EC 6.3.4.2), encoded by WP_028583633.1.